One subsystem of Path2Models BMID000000140497, a genome-scale metabolic model of Krokinobacter sp. (strain 4H-3-7-5): 10 reactions and 29 genes.
The model assigns no subsystems; reactions are grouped by the KEGG pathway of their KEGG reaction, so a group may be only a fragment of its pathway. Arrows are two-way because the pipeline did not curate directions.

1. L-Glutamate:ammonia ligase (ADP-forming), EC 6.3.1.2
   H(+) + L-glutamine zwitterion + ADP + phosphate <=> NH4(+) + ATP + L-glutamate  (intracellular)
   Genes: Krodi_0149 or Krodi_0150 or Krodi_0709 or MetaCyc_GHAF_149_MONOMER or MetaCyc_GHAF_150_MONOMER

2. L-Glutamate:NADP+ oxidoreductase (transaminating), EC 1.4.1.13
   H(+) + 2-oxoglutarate + L-glutamine zwitterion + NADPH <=> NADP(+) + 2 L-glutamate  (intracellular)
   Genes: Krodi_0003 or Krodi_0322 or Krodi_1305 or Krodi_1786 or Krodi_1869 or Krodi_1804 or MetaCyc_GHAF_3_MONOMER

3. L-glutamate:NAD+ oxidoreductase (transaminating), EC 1.4.1.14
   H(+) + NADH(2-) + 2-oxoglutarate + L-glutamine zwitterion <=> NAD(+) + 2 L-glutamate  (intracellular)
   Genes: Krodi_0003 or Krodi_0322 or Krodi_1305 or Krodi_1786 or Krodi_1869 or Krodi_1804 or MetaCyc_GHAF_3_MONOMER

4. L-glutamate:NAD+ oxidoreductase (deaminating), EC 1.4.1.2, 1.4.1.3, 1.4.1.4
   H2O + NAD(+) + L-glutamate <=> H(+) + NADH(2-) + NH4(+) + 2-oxoglutarate  (intracellular)
   Genes: Krodi_0322 or Krodi_1305 or Krodi_0003 or Krodi_1786 or Krodi_1869

5. L-Glutamate:NADP+ oxidoreductase (deaminating), EC 1.4.1.13, 1.4.1.2, 1.4.1.3, 1.4.1.4
   H2O + NADP(+) + L-glutamate <=> H(+) + NH4(+) + 2-oxoglutarate + NADPH  (intracellular)
   Genes: Krodi_0322 or Krodi_1305 or Krodi_0003 or Krodi_1786 or Krodi_1869 or MetaCyc_GHAF_3_MONOMER or MetaCyc_GHAF_1322_MONOMER

6. L-glutamate:ferredoxin oxidoreductase (transaminating), EC 1.4.7.1
   2 H(+) + 2 reduced ferredoxin + 2-oxoglutarate + L-glutamine zwitterion <=> 2 oxidized ferredoxin + 2 L-glutamate  (intracellular)
   Genes: Krodi_0004 or MetaCyc_GHAF_3_MONOMER or MetaCyc_GHAF_2490_MONOMER or MetaCyc_GHAF_4_MONOMER

7. Nitrile aminohydrolase, EC 3.5.5.1, 3.5.5.2, 3.5.5.5, 3.5.5.7
   2 H2O + a nitrile <=> NH4(+) + fatty acid anion  (intracellular)
   Genes: Krodi_1527 or MetaCyc_GHAF_962_MONOMER or MetaCyc_GHAF_1176_MONOMER or MetaCyc_GHAF_1549_MONOMER

8. Carbon-dioxide:ammonia ligase (ADP-forming,carbamate-phosphorylating), EC 6.3.4.16
   3 H(+) + carbamoyl phosphate(2-) + 2 ADP + phosphate <=> CO(2) + NH4(+) + H2O + 2 ATP  (intracellular)
   Genes: MetaCyc_GHAF_1890_MONOMER or MetaCyc_GHAF_2248_MONOMER

9. carbonate hydro-lyase (carbon-dioxide-forming), EC 1.6.5.4, 4.2.1.1
   H(+) + bicarbonate <=> CO(2) + H2O  (intracellular)
   Genes: Krodi_1325 or Krodi_1511 or Krodi_1723 or MetaCyc_GHAF_1342_MONOMER or MetaCyc_GHAF_1533_MONOMER or MetaCyc_GHAF_1752_MONOMER

10. ethylnitronate:oxygen 2-oxidoreductase (nitrite-forming), EC 1.13.12.16
   H(+) + nitrite + H2O + flavin mononucleotide + acetaldehyde <=> FMNH2 + nitroethane + dioxygen  (intracellular)
   Genes: Krodi_1206

Subsystem: Nitrogen metabolism